nonaprenyl diphosphate biosynthesis II

Organism: Solanum tuberosum
Source: PotatoCyc table of 20230103 (computationally predicted pathway/genome database)

Reactions in order:
1. geranylgeranyl diphosphate + 5 3-methylbut-3-en-1-yl diphosphate => all-trans-nonaprenyl diphosphate + 5 diphosphate (EC 2.5.1.85; RXN-11486)
   enzyme: geranylgeranyl-diphosphate all-trans-nonaprenyl diphosphate synthase, encoded by Soltu.DM.07G023140

Genes (1): Soltu.DM.07G023140

Identifier: PWY-6520
Synonyms: solanesyl diphosphate biosynthesis; solanesyl pyrophosphate biosynthesis
Pathway class: Polyprenyl Biosynthesis
Linked pathways: (2E,6E)-farnesyl diphosphate -> trans, trans-farnesyl diphosphate biosynthesis
Evidence in the reference record: computational

Summary (from the reference record of this pathway):
Isoprenoids are among the most diverse and widely distributed natural compounds. They include both essential products (sterols, quinones, prenylated proteins, chlorophylls) and secondary metabolites (plant terpenoids and hormones) [PMID 15024605]. In this pathway all-trans-geranyl-geranyl diphosphate and multiple units of isopentenyl diphosphate (IPP) undergo a series of polymerizations to form a polyisoprenoid chain of nine units, known as all-trans-nonaprenyl diphosphate or solanesyl diphosphate. In most organisms, the enzyme that adds the isoprenyl units to form all-trans-nonaprenyl diphosphate prefers geranyl diphosphate, as described in nonaprenyl diphosphate biosynthesis I. However, the enzymes found in Arabidopsis thaliana were shown to prefer all-trans-geranyl-geranyl diphosphate [PMID 12437513]. Additional isoprenoid units are added to a maximal length that is determined by the specific synthase. Most organisms generate polyprenyl chains of predominantly one length. Once completed, the polyprenyl chain is incorporated into other molecules, such as quinones. However, the enzyme that attaches the polyprenyl chain to the quinone precursor molecule does not have a preference towards a particular length. Thus, the length of the polyprenyl chain in the mature quinone molecule is determined by the predominant polyprenyl diphosphate synthase enzyme of the organism. Quinones with nine isoprenyl units in the side chains are very common. They are the predominant form of plastoquinones, found in green plants and cyanobacteria, and are the major quinones in some large Gram-negative and Gram-positive genera, including the Pseudomonads and the Streptococci. Nine-isoprenyl quinones are also found in many animals, including the rat. Arabidopsis thaliana col possesses two alleles of solanesyl diphosphate synthases - SPS2 supplies the precursor of the plastoquinone side-chain, while SPS1 contributes to the biosynthesis of the ubiquinone side-chain [PMID 15784989]. A third view of the pathway (PWY-5805-ARA) shows FPP as the starting compound and explicitly depicts the intermediate compounds.
